Organism: Durio zibethinus
Source: MapMan bin assignment (PLAZA 5.0)

Genes assigned to this bin (2):
- Duzib093G0769
- Duzib177G0173

MapMan bin: Nutrient uptake > metal homeostasis > iron > long-distance iron transport > ferric cation chelator protein (FPN)
Identifier: 25.4.2.5.2
Parent bin: Nutrient uptake > metal homeostasis > iron > long-distance iron transport
